L-proline biosynthesis in Pararhodobacter aggregans

Class: Amino-acid biosynthesis. Proteins placed by automatic annotation (unreviewed entries).

Sub-pathway: L-glutamate 5-semialdehyde from L-glutamate
Step 1 of 2: glutamate 5-kinase (EC 2.7.2.11). Genes: proB (DDE23_16075, A0A2T7UPX7)
  L-glutamate + ATP = L-glutamyl 5-phosphate + ADP [RHEA:14877]
Step 2 of 2: glutamate-5-semialdehyde dehydrogenase (EC 1.2.1.41). Genes: proA (DDE23_16080, A0A2T7UPR4)
  L-glutamate 5-semialdehyde + phosphate + NADP(+) = L-glutamyl 5-phosphate + NADPH + H(+) [RHEA:19541]

Sub-pathway: L-proline from L-glutamate 5-semialdehyde
Step 1 of 1: pyrroline-5-carboxylate reductase (EC 1.5.1.2). Genes: proC (DDE23_03260, A0A2T7UXB7)
  L-proline + NADP(+) = (S)-1-pyrroline-5-carboxylate + NADPH + 2 H(+) [RHEA:14109]
  L-proline + NAD(+) = (S)-1-pyrroline-5-carboxylate + NADH + 2 H(+) [RHEA:14105]
